Glyoxylate and dicarboxylate metabolism in Myxococcus xanthus DK 1622
Subsystem of EMBL GEMs Myxococcus xanthus DK 1622, a genome-scale metabolic model of Myxococcus xanthus DK 1622. It holds 4 reactions and 7 genes.
The model file names no subsystems; reactions are grouped by the subsystem or pathway that their identifiers have in BiGG, VMH, KEGG or MetaCyc, so a group may be only a fragment of its pathway.

1. Glycolate oxidase (GLYCTO1), EC 1.1.3.15
   Glycolate + O2 -> Glyoxylate + Hydrogen peroxide  (cytosol)
   Genes: MXAN_RS08130 or MXAN_RS14315

2. Glyoxylate oxidase (GLXO1)
   Glyoxylate + H2O + Nicotinamide adenine dinucleotide -> 2 H+ + Nicotinamide adenine dinucleotide - reduced + Oxalate  (cytosol)
   Genes: MXAN_RS03040 or MXAN_RS09835 or adh

3. Glyoxylate dehydrogenase (GLXO3r), EC 1.2.3.5
   Glyoxylate + H2O + O2 -> H+ + Hydrogen peroxide + Oxalate  (cytosol)
   Genes: fni

4. Glycine oxidase (GLYO1), EC 1.4.3.19, 1.4.3.3
   Glycine + H2O + O2 -> Glyoxylate + Hydrogen peroxide + Ammonium  (cytosol)
   Genes: WP_074960183.1